Fatty acid beta-oxidation in Diaminobutyricimonas aerilata

Class: Lipid metabolism. Proteins placed by automatic annotation (unreviewed entries).

Member: 3-hydroxyacyl-CoA dehydrogenase (EC 1.1.1.35). Genes: CLV46_1920 (A0A2M9CKE1)
  a (3S)-3-hydroxyacyl-CoA + NAD(+) = a 3-oxoacyl-CoA + NADH + H(+) [RHEA:22432]
